L-methionine biosynthesis via de novo pathway in Strigomonas culicis

Class: Amino-acid biosynthesis. Proteins placed by automatic annotation (unreviewed entries).

Sub-pathway: L-homoserine from L-aspartate
Step 3 of 3: homoserine dehydrogenase (EC 1.1.1.3). Genes: STCU_05018 (S9UCM8), STCU_04267 (S9UM95)
  L-homoserine + NADP(+) = L-aspartate 4-semialdehyde + NADPH + H(+) [RHEA:15761]

Sub-pathway: L-methionine from L-homocysteine (MetH route)
Step 1 of 1: methionine synthase (EC 2.1.1.13). Genes: STCU_04410 (S9VRE6)
  (6S)-5-methyl-5,6,7,8-tetrahydrofolate + L-homocysteine = (6S)-5,6,7,8-tetrahydrofolate + L-methionine [RHEA:11172]

Not placed at a step:
Other members. Genes: STCU_02241 (S9UWZ1), STCU_08494 (S9V4E9)
